MapMan bin: Phytohormone action > signalling peptides
Species: Solanum tuberosum
Database: MapMan bin assignment (Mercator4 v7, UniTato)
Identifier: 10.11
Parent bin: Phytohormone action
Child terms with annotated genes: Phytohormone action > signalling peptides > NCRP (non-cysteine-rich-peptide) category (178); Phytohormone action > signalling peptides > CRP (cysteine-rich-peptide) category (105)

Phytohormone action > signalling peptides > NCRP (non-cysteine-rich-peptide) category (178):
LOC102582824, LOC102587807, LOC102596380, LOC102597896, PGSC0003DMG400000697, PGSC0003DMG400000830, PGSC0003DMG400003065, PGSC0003DMG400003311, PGSC0003DMG400005703, PGSC0003DMG400006012, PGSC0003DMG400006357, PGSC0003DMG400006400, PGSC0003DMG400013469, PGSC0003DMG400014581, PGSC0003DMG400014649, PGSC0003DMG400014879, PGSC0003DMG400014880, PGSC0003DMG400015401, PGSC0003DMG400016351, PGSC0003DMG400019979, PGSC0003DMG400020671, PGSC0003DMG400023269, PGSC0003DMG400028013, PGSC0003DMG400028609, PGSC0003DMG400028838,
PGSC0003DMG400029662, PGSC0003DMG400033120, Soltu.DM.01G003670, Soltu.DM.01G010220, Soltu.DM.01G010250, Soltu.DM.01G010840, Soltu.DM.01G024500, Soltu.DM.01G045800, Soltu.DM.01G045900, Soltu.DM.01G045910, Soltu.DM.01G045920, Soltu.DM.01G045930, Soltu.DM.01G045940, Soltu.DM.01G045950, Soltu.DM.01G045970, Soltu.DM.01G045980, Soltu.DM.01G045990, Soltu.DM.01G046000, Soltu.DM.01G046010, Soltu.DM.01G046030, Soltu.DM.01G046040, Soltu.DM.01G046230, Soltu.DM.01G049740, Soltu.DM.02G008180, Soltu.DM.02G008800,
Soltu.DM.02G010050, Soltu.DM.02G013560, Soltu.DM.02G017020, Soltu.DM.02G021960, Soltu.DM.02G027120, Soltu.DM.02G027430, Soltu.DM.02G027440, Soltu.DM.02G028150, Soltu.DM.02G032260, Soltu.DM.03G001910, Soltu.DM.03G005620, Soltu.DM.03G005950, Soltu.DM.03G014810, Soltu.DM.03G015080, Soltu.DM.03G018420, Soltu.DM.03G022220, Soltu.DM.03G026240, Soltu.DM.03G026370, Soltu.DM.03G028810, Soltu.DM.03G030080, Soltu.DM.03G037560, Soltu.DM.04G004740, Soltu.DM.04G026080, Soltu.DM.04G027950, Soltu.DM.04G031690,
Soltu.DM.04G031720, Soltu.DM.04G032300, Soltu.DM.04G032810, Soltu.DM.04G036160, Soltu.DM.05G000520, Soltu.DM.05G001420, Soltu.DM.05G006140, Soltu.DM.05G006360, Soltu.DM.05G006370, Soltu.DM.05G006860, Soltu.DM.05G021590, Soltu.DM.06G004020, Soltu.DM.06G005040, Soltu.DM.06G013850, Soltu.DM.06G019870, Soltu.DM.06G020220, Soltu.DM.06G025330, Soltu.DM.06G029970, Soltu.DM.06G031630, Soltu.DM.07G001490, Soltu.DM.07G001500, Soltu.DM.07G001510, Soltu.DM.07G001520, Soltu.DM.07G001980, Soltu.DM.07G001990,
Soltu.DM.07G002680, Soltu.DM.07G020260, Soltu.DM.07G023500, Soltu.DM.07G023840, Soltu.DM.07G027700, Soltu.DM.08G011640, Soltu.DM.08G011650, Soltu.DM.08G014360, Soltu.DM.08G014550, Soltu.DM.08G014640, Soltu.DM.08G015950, Soltu.DM.08G015960, Soltu.DM.08G018350, Soltu.DM.08G025150, Soltu.DM.08G029730, Soltu.DM.09G004200, Soltu.DM.09G007020, Soltu.DM.09G007030, Soltu.DM.09G007060, Soltu.DM.09G007070, Soltu.DM.09G007130, Soltu.DM.09G018420, Soltu.DM.09G028420, Soltu.DM.10G004650, Soltu.DM.10G013320,
Soltu.DM.10G013330, Soltu.DM.10G014360, Soltu.DM.10G014400, Soltu.DM.10G014410, Soltu.DM.10G014420, Soltu.DM.10G016190, Soltu.DM.10G021260, Soltu.DM.10G024810, Soltu.DM.11G007740, Soltu.DM.11G012170, Soltu.DM.11G021270, Soltu.DM.11G024030, Soltu.DM.12G006160, Soltu.DM.12G007420, Soltu.DM.12G007910, Soltu.DM.12G017900, Soltu.DM.12G024540, Soltu.DM.12G024550, Soltu.DM.12G024560, Soltu.DM.12G024570, Soltu.DM.12G024590, Soltu.DM.12G024600, Soltu.DM.12G024610, Soltu.DM.12G024620, Soltu.DM.12G024650,
Soltu.DM.12G024660, Soltu.DM.12G025460, Sotub01g036590, Sotub01g043840, Sotub01g043850, Sotub01g043890, Sotub02g012410, Sotub02g018730, Sotub03g010320, Sotub03g033360, Sotub03g034200, Sotub04g005910, Sotub04g010460, Sotub04g025550, Sotub04g028880, Sotub05g007300, Sotub05g007400, Sotub05g009580, Sotub05g018720, Sotub05g028810, Sotub06g032800, Sotub07g005500, Sotub07g021900, Sotub07g024560, Sotub09g006070,
Sotub09g016120, Sotub10g024980, Sotub12g009080

Phytohormone action > signalling peptides > CRP (cysteine-rich-peptide) category (105):
- PGSC0003DMG400001194
- PGSC0003DMG400010012
- PGSC0003DMG400013733
- PGSC0003DMG400019902
- PGSC0003DMG400020111
- PGSC0003DMG400021488
- PGSC0003DMG400021669
- PGSC0003DMG400034420
- Soltu.DM.01G022920
- Soltu.DM.01G039230
- Soltu.DM.01G046750
- Soltu.DM.01G049810
- Soltu.DM.01G050660
- Soltu.DM.02G001680
- Soltu.DM.02G001690
- Soltu.DM.02G012970
- Soltu.DM.02G020470
- Soltu.DM.02G023860
- Soltu.DM.02G023870
- Soltu.DM.02G027180
- Soltu.DM.02G028750
- Soltu.DM.02G030450
- Soltu.DM.02G030700
- Soltu.DM.02G030720
- Soltu.DM.03G004530
- Soltu.DM.03G005610
- Soltu.DM.03G008650
- Soltu.DM.03G016170
- Soltu.DM.03G027810
- Soltu.DM.03G029840
- Soltu.DM.03G030180
- Soltu.DM.03G030530
- Soltu.DM.03G035690
- Soltu.DM.03G036580
- Soltu.DM.04G011830
- Soltu.DM.04G027300
- Soltu.DM.04G028570
- Soltu.DM.04G031880
- Soltu.DM.04G032330
- Soltu.DM.04G032980
- Soltu.DM.05G007620
- Soltu.DM.05G009310
- Soltu.DM.05G009360
- Soltu.DM.05G009370
- Soltu.DM.05G009410
- Soltu.DM.05G009420
- Soltu.DM.05G009440
- Soltu.DM.05G009460
- Soltu.DM.05G009490
- Soltu.DM.05G020430
- Soltu.DM.05G021390
- Soltu.DM.05G025250
- Soltu.DM.05G025420
- Soltu.DM.06G002240
- Soltu.DM.06G002250
- Soltu.DM.06G002790
- Soltu.DM.06G004610
- Soltu.DM.06G007170
- Soltu.DM.06G015010
- Soltu.DM.06G025260
- Soltu.DM.06G025880
- Soltu.DM.06G028570
- Soltu.DM.07G003650
- Soltu.DM.07G024180
- Soltu.DM.07G024240
- Soltu.DM.07G024780
- Soltu.DM.07G027930
- Soltu.DM.08G003240
- Soltu.DM.08G006420
- Soltu.DM.08G012010
- Soltu.DM.09G011220
- Soltu.DM.09G016430
- Soltu.DM.09G023260
- Soltu.DM.09G025000
- Soltu.DM.09G029380
- Soltu.DM.10G002220
- Soltu.DM.10G003470
- Soltu.DM.10G016300
- Soltu.DM.11G002380
- Soltu.DM.11G003610
- Soltu.DM.11G008620
- Soltu.DM.11G008710
- Soltu.DM.11G009770
- Soltu.DM.11G014440
- Soltu.DM.11G026340
- Soltu.DM.12G002610
- Soltu.DM.12G005210
- Soltu.DM.12G010960
- Soltu.DM.12G011200
- Soltu.DM.12G011230
- Soltu.DM.12G020890
- Soltu.DM.12G022760
- Soltu.DM.12G028300
- Soltu.DM.12G029730
- Sotub02g005290
- Sotub02g008400
- Sotub02g024060
- Sotub03g008060
- Sotub03g030110
- Sotub04g027430
- Sotub05g010910
- Sotub05g017880
- Sotub10g009110
- Sotub11g006110
- Sotub11g028480
